Cell cycle organisation > DNA replication > elongation > DNA-tracking platform > PCNA sliding clamp loader complex > component RFC1
Aquilegia oxysepala, MapMan bin assignment (PLAZA 5.0)

Identifier: 13.2.3.4.2.1
Parent bin: Cell cycle organisation > DNA replication > elongation > DNA-tracking platform > PCNA sliding clamp loader complex

Genes assigned to this bin (1):
- Aqoxy1G00589
